Protein biosynthesis > ribosome biogenesis > small ribosomal subunit (SSU) > SSU processome > pre-40S ribosomal subunit nuclear assembly > MPP10 module
Calamus simplicifolius, MapMan bin assignment (PLAZA 5.0)

Identifier: 17.1.3.2.1.1
Parent bin: Protein biosynthesis > ribosome biogenesis > small ribosomal subunit (SSU) > SSU processome > pre-40S ribosomal subunit nuclear assembly
Child terms with annotated genes: Protein biosynthesis > ribosome biogenesis > small ribosomal subunit (SSU) > SSU processome > pre-40S ribosomal subunit nuclear assembly > MPP10 module > assembly factor (Imp3) (2); Protein biosynthesis > ribosome biogenesis > small ribosomal subunit (SSU) > SSU processome > pre-40S ribosomal subunit nuclear assembly > MPP10 module > assembly factor (Imp4) (1); Protein biosynthesis > ribosome biogenesis > small ribosomal subunit (SSU) > SSU processome > pre-40S ribosomal subunit nuclear assembly > MPP10 module > assembly factor (Mpp10) (1)

Protein biosynthesis > ribosome biogenesis > small ribosomal subunit (SSU) > SSU processome > pre-40S ribosomal subunit nuclear assembly > MPP10 module > assembly factor (Imp3) (2):
CALSI_Maker00032623, CALSI_Maker00034261

Protein biosynthesis > ribosome biogenesis > small ribosomal subunit (SSU) > SSU processome > pre-40S ribosomal subunit nuclear assembly > MPP10 module > assembly factor (Imp4) (1):
CALSI_Maker00013223

Protein biosynthesis > ribosome biogenesis > small ribosomal subunit (SSU) > SSU processome > pre-40S ribosomal subunit nuclear assembly > MPP10 module > assembly factor (Mpp10) (1):
CALSI_Maker00023559
